CTP biosynthesis via de novo pathway in Agromyces intestinalis

Class: Pyrimidine metabolism. Proteins placed by automatic annotation (unreviewed entries).

Sub-pathway: UDP from UMP (UMPK route)
Step 1 of 1: UMP kinase (EC 2.7.4.22). Genes: pyrH (FLP10_15995, A0A5C1YHS3)
  UMP + ATP = UDP + ADP [RHEA:24400]

Sub-pathway: CTP from UDP
Step 2 of 2: CTP synthase (glutamine hydrolyzing) (EC 6.3.4.2). Genes: pyrG (FLP10_01570, A0A5C1YE07)
  UTP + L-glutamine + ATP + H2O = CTP + L-glutamate + ADP + phosphate + 2 H(+) [RHEA:26426]
  L-glutamine + H2O = L-glutamate + NH4(+) [RHEA:15889]
  UTP + NH4(+) + ATP = CTP + ADP + phosphate + 2 H(+) [RHEA:16597]
